Glutathione metabolism in Thalassiosira pseudonana CCMP1335
Subsystem of Path2Models BMID000000140726, a genome-scale metabolic model of Thalassiosira pseudonana CCMP1335. It holds 22 reactions and 34 genes.
The model assigns no subsystems; reactions are grouped by the KEGG pathway of their KEGG reaction, so a group may be only a fragment of its pathway. Arrows are two-way because the pipeline did not curate directions.

- H(+) + 6-O-phosphono-D-glucono-1,5-lactone + NADPH ⇌ NADP(+) + beta-D-glucose 6-phosphate(2-) in the intracellular. D-glucose-6-phosphate:NADP+ 1-oxidoreductase (EC 1.1.1.49), encoded by THAPSDRAFT_34514.
- CO(2) + D-ribulose 5-phosphate(2-) + NADPH ⇌ 6-phosphonatooxy-D-gluconate + NADP(+) in the intracellular. 6-phospho-D-gluconate:NADP+ 2-oxidoreductase (decarboxylating) (EC 1.1.1.-, 1.1.1.44), encoded by PGD1 or THAPSDRAFT_3900.
- H(+) + glutathione disulfide(2-) + NADPH ⇌ NADP(+) + 2 glutathione in the intracellular. glutathione:NADP+ oxidoreductase (EC 1.6.4.2, 1.8.1.7), encoded by THAPSDRAFT_41979 or THAPS_41433.
- hydrogen peroxide + 2 glutathione ⇌ glutathione disulfide(2-) + 2 H2O in the intracellular. glutathione:hydrogen-peroxide oxidoreductase (EC 1.11.1.9), encoded by THAPSDRAFT_263906 or THAPS_35314.
- H(+) + glutathione + ADP + phosphate ⇌ glycine + ATP + L-gamma-glutamyl-L-cysteinate(1-) in the intracellular. gamma-L-glutamyl-L-cysteine:glycine ligase (ADP-forming) (EC 6.3.2.3), encoded by GSHS.
- H(+) + L-gamma-glutamyl-L-cysteinate(1-) + ADP + phosphate ⇌ ATP + L-cysteine zwitterion + L-glutamate in the intracellular. L-glutamate:L-cysteine gamma-ligase (ADP-forming) (EC 6.3.2.2), encoded by THAPSDRAFT_13064 or THAPSDRAFT_bd1155.
- H2O + L-cysteinylglycine ⇌ glycine + L-cysteine zwitterion in the intracellular. L-cysteinylglycine dipeptidase (EC 3.4.11.1, 3.4.11.2, 3.4.11.23, 3.4.13.-, 3.4.13.18, 3.4.13.3), encoded by THAPSDRAFT_261756 or THAPSDRAFT_264361 or THAPSDRAFT_29314.
- H2O + R-S-Cysteinylglycine ⇌ S-alkyl-L-cysteine + glycine in the intracellular. R04951 (EC 3.4.11.1, 3.4.11.2, 3.4.11.23, 3.4.13.-), encoded by THAPSDRAFT_261756 or THAPSDRAFT_264361 or THAPSDRAFT_29314.
- H2O + R-S-Glutathione ⇌ H(+) + R-S-Cysteinylglycine + L-glutamate in the intracellular. (5-Glutamyl)-peptide:amino-acid 5-glutamyltransferase (EC 2.3.2.2), encoded by THAPSDRAFT_262573 or THAPSDRAFT_263836 or THAPSDRAFT_264759.
- H2O + glutathione ⇌ L-cysteinylglycine + L-glutamate in the intracellular. glutathione gamma-glutamylaminopeptidase (EC 2.3.2.2, 3.4.11.4, 3.4.19.13), encoded by THAPSDRAFT_262573 or THAPSDRAFT_263836 or THAPSDRAFT_264759.
- H(+) + an L-amino acid + glutathione ⇌ 5-L-glutamyl amino acid + L-cysteinylglycine in the intracellular. glutathione:L-amino-acid 5-glutamyltransferase (EC 2.3.2.2), encoded by THAPSDRAFT_262573 or THAPSDRAFT_263836 or THAPSDRAFT_264759.
- 2 H2O + ATP + 5-oxo-L-prolinate ⇌ H(+) + ADP + L-glutamate + phosphate in the intracellular. 5-oxo-L-proline amidohydrolase (ATP-hydrolysing) (EC 3.5.2.9), encoded by THAPSDRAFT_21538.
- hexyl group + R-S-Glutathione ⇌ glutathione + RX in the intracellular. RX:glutathione R-transferase (EC 2.5.1.18), encoded by THAPSDRAFT_1754 or THAPSDRAFT_268449 or THAPSDRAFT_268773 or THAPSDRAFT_269866 or THAPSDRAFT_3149 or THAPSDRAFT_38449.
- H(+) + trypanothione disulfide(1+) + NADPH ⇌ trypanothione(1+) + NADP(+) in the intracellular. trypanathione:NADP+ oxidoreductase (EC 1.8.1.12), encoded by RIR1_2 or THAPSDRAFT_32555 or THAPSDRAFT_33670 or RIR1_1.
- H2O + 2'-deoxyribonucleoside diphosphate + trypanothione disulfide(1+) ⇌ trypanothione(1+) + ribonucleoside diphosphate in the intracellular. 2'-deoxyribonucleoside-diphosphate:trypanothione-disulfide 2'-oxidoreductase (EC 1.17.4.1), encoded by RIR1_2 or THAPSDRAFT_32555 or THAPSDRAFT_33670 or RIR1_1.
- H2O + trypanothione disulfide(1+) + a primary alcohol ⇌ trypanothione(1+) + alkyl hydroperoxide in the intracellular. trypanothione:hydroperoxide oxidoreductase (EC 1.11.1.15), encoded by RIR1_2 or THAPSDRAFT_32555 or THAPSDRAFT_33670 or RIR1_1.
- H2O + 2'-deoxyribonucleoside diphosphate + Tryparedoxin disulfide ⇌ ribonucleoside diphosphate + Tryparedoxin in the intracellular. 2'-deoxyribonucleoside-diphosphate:tryparedoxin-disulfide 2'-oxidoreductase (EC 1.17.4.1), encoded by RIR1_2 or THAPSDRAFT_32555 or THAPSDRAFT_33670 or RIR1_1.
- 2 H2O + L-dehydroascorbate ⇌ ascorbate + hydrogen peroxide in the intracellular. L-ascorbate:hydrogen-peroxide oxidoreductase (EC 1.11.1.11, 1.11.1.7), encoded by ApxS or THAPSDRAFT_262809 or THAPSDRAFT_38724.
- H(+) + L-ornithinium(1+) ⇌ putrescine + CO(2) in the intracellular. L-ornithine carboxy-lyase (putrescine-forming) (EC 4.1.1.17), encoded by ODC1.
- H(+) + spermidine(3+) + 5'-S-methyl-5'-thioadenosine ⇌ putrescine + S-adenosylmethioninaminium in the intracellular. S-adenosylmethioninamine:putrescine 3-aminopropyltransferase (EC 2.5.1.16), encoded by THAPSDRAFT_17140 or THAPSDRAFT_269901 or THAPSDRAFT_30691.
- H(+) + 5'-S-methyl-5'-thioadenosine + spermine(4+) ⇌ spermidine(3+) + S-adenosylmethioninaminium in the intracellular. S-adenosylmethioninamine:spermidine 3-aminopropyltransferase (EC 2.5.1.16, 2.5.1.22), encoded by THAPSDRAFT_17140 or THAPSDRAFT_269901 or THAPSDRAFT_30691.
- H(+) + 5'-S-methyl-5'-thioadenosine + aminopropylcadaverine ⇌ S-adenosylmethioninaminium + cadaverine in the intracellular. S-adenosylmethioninamine:cadaverine 3-aminopropyltransferase (EC 2.5.1.16), encoded by THAPSDRAFT_17140 or THAPSDRAFT_269901 or THAPSDRAFT_30691.